Shinella sp. H4-D48
===================

Carbohydrate-active enzymes of this genome, by CAZy family (locus or protein name [GenBank protein]).
Taxonomy ID: 2925841
Lineage: cellular organisms; Bacteria; Pseudomonadati; Pseudomonadota; Alphaproteobacteria; Hyphomicrobiales; Rhizobiaceae; Shinella; unclassified Shinella
Glycoside Hydrolases (GH) in 35 proteins; GlycosylTransferases (GT) in 47 proteins; Carbohydrate Esterases (CE) in 5 proteins; Carbohydrate-Binding Modules (CBM) in 9 proteins

GH1
  MNR02_02965 [UNK38685.1]
GH2
  MNR02_07180 [UNK39485.1]
GH3
  MNR02_09725 (NagZ) [UNK36775.1]
GH5
  MNR02_15605 [UNK37864.1]
GH10
  MNR02_03800 [UNK38840.1]
GH13
  MNR02_02485 (TreY) [UNK38595.1]
  MNR02_04600 [UNK38991.1]
  MNR02_14050 [UNK37578.1]
GH15
  MNR02_18070 [UNK40610.1]
GH16
  MNR02_21890 [UNK40974.1]
GH19
  MNR02_06755 [UNK39402.1]
  MNR02_11955 [UNK39815.1]
  MNR02_08690 [UNK36590.1]
GH23
  MNR02_05835 [UNK39225.1]
  MNR02_11570 [UNK39811.1]
  MNR02_05810 [UNK39220.1]
GH25
  MNR02_05625 [UNK39183.1]
  MNR02_05780 [UNK39214.1]
  MNR02_13020 [UNK37390.1]
GH63
  MNR02_19790 [UNK40001.1]
GH102
  MNR02_00125 [UNK38162.1]
GH103
  MNR02_14555 [UNK39839.1]
  MNR02_00290 [UNK39871.1]
  MNR02_03305 [UNK38750.1]
  MNR02_05775 [UNK39213.1]
GH140
  MNR02_18225 [UNK40448.1]
GHnc
  MNR02_14160 [UNK39836.1]
  MNR02_05295 [UNK39119.1]
GT2
  MNR02_21880 [UNK40972.1]
  MNR02_16390 [UNK38005.1]
  MNR02_03850 [UNK38848.1]
  MNR02_18345 [UNK40472.1]
  MNR02_15265 [UNK37803.1]
  MNR02_18245 [UNK40452.1]
  MNR02_21915 [UNK40978.1]
  MNR02_21875 [UNK40971.1]
  MNR02_21905 [UNK40976.1]
  MNR02_03805 [UNK38841.1]
  MNR02_13770 (BcsA) [UNK37530.1]
  MNR02_21870 [UNK40970.1]
GT4
  MNR02_00505 [UNK38230.1]
  MNR02_10805 [UNK36975.1]
  MNR02_18325 [UNK40468.1]
  MNR02_00570 [UNK38240.1]
  MNR02_18230 [UNK40449.1]
  MNR02_10820 [UNK36978.1]
  MNR02_17350 [UNK40284.1]
  MNR02_15405 [UNK37827.1]
  MNR02_05145 [UNK39762.1]
  MNR02_18330 [UNK40469.1]
  MNR02_18320 [UNK40467.1]
GT5
  MNR02_03175 (GlgA) [UNK38726.1]
GT8
  MNR02_11075 [UNK37026.1]
GT19
  MNR02_09430 (LpxB) [UNK36722.1]
GT20
  MNR02_10565 (OtsA) [UNK36928.1]
GT21
  MNR02_08195 [UNK39679.1]
GT25
  MNR02_12625 [UNK37313.1]
GT26
  MNR02_03855 [UNK38849.1]
GT28
  MNR02_05905 (MurG) [UNK39238.1]
GT30
  MNR02_13225 (WaaA) [UNK37429.1]
GT35
  MNR02_03190 [UNK38729.1]
GT41
  MNR02_14195 [UNK37605.1]
GT51
  MNR02_01050 (MtgA) [UNK38332.1]
  MNR02_14970 (PbpC) [UNK37748.1]
  MNR02_15570 [UNK37857.1]
  MNR02_10175 [UNK36857.1]
  MNR02_11975 [UNK37193.1]
GT84+GH189+GH94
  MNR02_00920 [UNK38307.1]
GT119
  MNR02_05900 (FtsW) [UNK39237.1]
GT121
  MNR02_12620 [UNK37312.1]
  MNR02_00580 [UNK38242.1]
GT122
  MNR02_00565 [UNK38239.1]
GTnc
  MNR02_13090 [UNK37404.1]
  MNR02_14085 [UNK37585.1]
  MNR02_00460 (PseG) [UNK39874.1]
CE4
  MNR02_04470 (PuuE) [UNK38965.1]
  MNR02_16895 (PuuE) [UNK38100.1]
CE9
  MNR02_06055 (NagA) [UNK39268.1]
CE11
  MNR02_05950 (LpxC) [UNK39247.1]
CEnc
  MNR02_11645 [UNK37129.1]
CBM48+GH13
  MNR02_03165 (GlgX) [UNK38724.1]
  MNR02_19515 (TreZ) [UNK39953.1]
  MNR02_03185 (GlgB) [UNK38728.1]
  MNR02_02500 (GlgX) [UNK38597.1]
  MNR02_02495 (TreZ) (fragment) [UNK39732.1]
CBM50
  MNR02_03340 [UNK38757.1]
  MNR02_17060 (LysM) [UNK38127.1]
  MNR02_11315 [UNK37069.1]
CBM50+CBM50
  MNR02_09670 [UNK36766.1]